# Protein modification > phosphorylation > STE protein kinase superfamily > protein kinase (MAP3K-WNK)

Organism: Cucumis sativus
Source: MapMan bin assignment (MapMan store resource 536)

Genes assigned to this bin (10):
- csav3_7g022560
- csav3_6g019100
- csav3_1g008870
- csav3_2g004330
- csav3_6g009400
- csav3_5g001760
- csav3_3g007860
- csav3_1g045670
- csav3_3g004420
- csav3_4g027100

Identifier: 18.4.2.4
Parent bin: Protein modification > phosphorylation > STE protein kinase superfamily
